Vitamin B2 metabolism in Comamonas aquatica NBRC 14918
Subsystem of AGORA2 Comamonas aquatica NBRC 14918, a genome-scale metabolic model of Comamonas aquatica NBRC 14918, version 2.01. It holds 12 reactions and 10 genes.

1. 3,4-Dihydroxy-2-butanone-4-phosphate synthase, EC 4.1.99.12
   D-ribulose 5-phosphate(2-) → 3,4-dihydroxy-2-butanone 4-phosphate + Formate + H+  (cytosol)
   Genes: CA2_RS02605 and CA2_RS02605
   MetaNetX MNXR26412

2. riboflavin synthase, EC 2.5.1.9
   4-(1-D-Ribitylamino)-5-aminouracil + 3,4-dihydroxy-2-butanone 4-phosphate → 6,7-Dimethyl-8-(1-D-ribityl)lumazine + 2 H2O + phosphate  (cytosol)
   Genes: CA2_RS02610 or CA2_RS00935
   MetaNetX MNXR82301

3. riboflavin synthase, EC 2.5.1.9
   2 6,7-Dimethyl-8-(1-D-ribityl)lumazine → 4-(1-D-Ribitylamino)-5-aminouracil + Riboflavin  (cytosol)
   Genes: CA2_RS07725
   MetaNetX MNXR84099

4. Riboflavin Kinase, EC 2.7.1.26
   ATP + Riboflavin → ADP + FMN + H+  (cytosol)
   Genes: CA2_RS01005 and CA2_RS01005
   KEGG R00549; MetaNetX MNXR103429

5. FMN Adenylyltransferase, EC 2.7.7.2
   ATP + FMN + H+ → FAD + Diphosphate  (cytosol)
   Genes: CA2_RS01005 and CA2_RS01005
   Rhea 17240; KEGG R00161; MetaNetX MNXR95501

6. Ferroxidase, EC 1.16.3.1
   4 Fe2+ + 4 H+ + O2 → 4 Fe3+ + 2 H2O  (cytosol)
   Genes: CA2_RS12240
   MetaNetX MNXR2250

7. GTP cyclohydrolase II, EC 3.5.4.25
   GTP + 3 H2O → 2,5-Diamino-6-hydroxy-4-(5-phosphoribosylamino)-pyrimidine + Formate + 2 H+ + Diphosphate  (cytosol)
   Genes: CA2_RS02605
   MetaNetX MNXR2835

8. diaminohydroxyphosphoribosylaminopyrimidine deaminase, EC 3.5.4.26
   2,5-Diamino-6-hydroxy-4-(5-phosphoribosylamino)-pyrimidine + H2O + H+ → 5-Amino-6-(5-phosphoribosylamino)uracil + Ammonium  (cytosol)
   Genes: CA2_RS00020 and CA2_RS00020
   MetaNetX MNXR82287

9. 5-amino-6-(5-phosphoribosylamino)uracil reductase, EC 1.1.1.193
   5-Amino-6-(5-phosphoribosylamino)uracil + H+ + NADPH → 5-Amino-6-(5-phosphoribitylamino)uracil + NADP+  (cytosol)
   Genes: CA2_RS00020
   MetaNetX MNXR745

10. pyrimidine phosphatase, EC 3.1.3.-
   5-Amino-6-(5-phosphoribitylamino)uracil + H2O → 4-(1-D-Ribitylamino)-5-aminouracil + phosphate  (cytosol)
   MetaNetX MNXR4352

11. GTP diphosphokinase, EC 2.7.6.5
   ATP + GTP → AMP + Guanosine 3-diphosphate 5-triphosphate + H+  (cytosol)
   Genes: CA2_RS04805 or CA2_RS11865
   MetaNetX MNXR69192

12. 5-Nucleotidase (dTMP), EC 3.1.3.35, 3.1.3.5, 3.1.3.89
   H2O + NMN → phosphate + N-Ribosylnicotinamide  (cytosol)
   Genes: CA2_RS07590
   MetaNetX MNXR15016